Lipoprotein biosynthesis (diacylglyceryl transfer) in Solilutibacter oculi

Class: Protein modification. Proteins placed by automatic annotation (unreviewed entries).

Member: phosphatidylglycerol--prolipoprotein diacylglyceryl transferase (EC 2.5.1.145). Genes: lgt (DCD74_01030, A0A344J352)
  L-cysteinyl-[prolipoprotein] + a 1,2-diacyl-sn-glycero-3-phospho-(1'-sn-glycerol) = an S-1,2-diacyl-sn-glyceryl-L-cysteinyl-[prolipoprotein] + sn-glycerol 1-phosphate + H(+) [RHEA:56712]
